L-arginine degradation via AST pathway in Erythrobacter longus

Class: Amino-acid degradation. Proteins placed by automatic annotation (unreviewed entries).

Sub-pathway: L-glutamate and succinate from L-arginine
Step 2 of 5: N-succinylarginine dihydrolase (EC 3.5.3.23). Genes: astB (EH31_04715, A0A074MGM2)
  N(2)-succinyl-L-arginine + 2 H2O + 2 H(+) = N(2)-succinyl-L-ornithine + 2 NH4(+) + CO2 [RHEA:19533]
